Carbohydrates and related molecules in Deinococcus pimensis DSM 21231
Subsystem of EMBL GEMs Deinococcus pimensis DSM 21231, a genome-scale metabolic model of Deinococcus pimensis DSM 21231. It holds 8 reactions and 3 genes.
The model file names no subsystems; reactions are grouped by the subsystem or pathway that their identifiers have in BiGG, VMH, KEGG or MetaCyc, so a group may be only a fragment of its pathway.

1. Aldehyde dehydrogenase  propanal  NAD
   H2O + NAD+ + Propanal -> 2 H+ + NADH + Propionate (n-C3:0)  (cytosol)
   Genes: WP_027482636.1

2. Aldehyde dehydrogenase  aminoacetaldehyde  NAD
   H2O + NAD+ + Aminoacetaldehyde -> Glycine + H+ + NADH  (cytosol)
   Genes: WP_027482636.1

3. Aldehyde dehydrogenase  hexanal  NAD, EC 1.2.1.3, 1.2.1.36, 1.2.1.48
   H2O + NAD+ + Hexanal -> 2 H+ + Hexanoate (n-C6:0) + NADH  (cytosol)
   Genes: WP_027482636.1

4. Beta glucosidase  cellobiose, EC 3.2.1.21, 3.2.1.74
   H2O + Cellobiose -> 2 D-Glucose  (extracellular space)
   Genes: WP_045234842.1

5. Beta glucosidase  methyl alpha D glucoside, EC 3.2.1.21
   H2O + Alpha Methyl D glucoside -> D-Glucose + Methanol  (extracellular space)
   Genes: WP_045234842.1

6. Beta glucosidase, EC 3.2.1.21
   H2O + Beta Methylglucoside -> D-Glucose + Methanol  (extracellular space)
   Genes: WP_045234842.1

7. Methyl cis aconitase
   2-Methylcitrate <-> Methylisocitrate  (cytosol)

8. Maltodextrin glucosidase  dextrin
   2 H2O + Dextrin -> 2 D-Glucose  (cytosol)
   Genes: WP_027482065.1

Genes: WP_027482636.1, WP_045234842.1, WP_027482065.1